# Redox homeostasis > glutathione-based redox regulation > glutathione S-transferase activities > class phi glutathione S-transferase

Organism: Spirodela polyrhiza
Source: MapMan bin assignment (MapMan store resource 545)

Genes assigned to this bin (7):
- spipo16g0027000
- spipo1g0051700
- spipo1g0072300
- spipo1g0072400
- spipo1g0072500
- spipo1g0072600
- spipo6g0000900

Identifier: 10.3.3.4
Parent bin: Redox homeostasis > glutathione-based redox regulation > glutathione S-transferase activities
